Endocytosis - Indicator indicator (greater honeyguide)
KEGG pathway iin04144
Organism: Indicator indicator (greater honeyguide) (Eukaryotes > Animals > Birds > other Telluraves)
The steps and any description are KEGG's general ones. This genome's genes are matched to them by orthology.
Only part of this genome's gene assignments is listed here.
Class: Cellular Processes > Transport and catabolism

Interactions and regulation (reference wiring, genes placed by orthology):
* TGFBR1/TGFBR2/128967208 [TGFBR2] phosphorylates SMAD2/SMAD3/128979901 [SMAD2].
* The complex of SH3KBP1 + SH3GLB1 + CBL binds EGFR group (EGFR, PDGFRA, FGFR2, FGFR3, FGFR4, IGF1R).
* The complex of EPN2/EPN3 + EPS15L1 binds EGFR group.
* CBL group (CBL, NEDD4L, MDM2, TRAF6, ITCH) ubiquitinates EGFR group.
* GRK7 group (GRK7, GRK5, GRK6, GRK4, 128978661 [GRK4_5_6]) phosphorylates CXCR4/128967282 [CXCR2].
* RHOA binds IL2RB.
* SRC phosphorylates CAV1/CAV2/CAV3.
* RAB11FIP2 binds RAB11A.
* RBSN binds RAB4A.
* RAB4A binds RUFY2/RUFY1.

Genes:
* PIP5K1C (128978232): 1-phosphatidylinositol-4-phosphate 5-kinase [K00889; EC 2.7.1.68]
* PIP5K1B (128979368): 1-phosphatidylinositol-4-phosphate 5-kinase [K00889; EC 2.7.1.68]
* GRK7 (128970635): rhodopsin kinase [K00909; EC 2.7.11.14]
* PLD1 (128970948): phospholipase D1/2 [K01115; EC 3.1.4.4]
* DNM3 (128969355): dynamin 1/3 [K01528; EC 3.6.5.5]
* DNM1 (128976328): dynamin 1/3 [K01528; EC 3.6.5.5]
* TRAF6 (128981536): TNF receptor-associated factor 6 [K03175; EC 2.3.2.27]
* HSPA8 (128976618): heat shock 70kDa protein 1/6/8 [K03283]
* CXCR4 (128967267): C-X-C chemokine receptor type 4 [K04189]
* PARD3 (128973637): partitioning defective protein 3 [K04237]
* EGFR (128969919): epidermal growth factor receptor [K04361; EC 2.7.10.1]
* PDGFRA (128968399): platelet-derived growth factor receptor alpha [K04363; EC 2.7.10.1]
* 128967208: TGF-beta receptor type-2 [K04388; EC 2.7.11.30]
* TGFBR2 (128969886): TGF-beta receptor type-2 [K04388; EC 2.7.11.30]
* CDC42 (128977446): cell division control protein 42 [K04393]
* SMAD2 (128979638): mothers against decapentaplegic homolog 2 [K04500]
* 128979901: mothers against decapentaplegic homolog 2 [K04500]
* RHOA (128971817): Ras homolog gene family, member A [K04513]
* CLTB (128973190): clathrin light chain B [K04645]
* 128975770: clathrin heavy chain [K04646]
* CLTC (128976837): clathrin heavy chain [K04646]
* TGFBR1 (128967598): TGF-beta receptor type-1 [K04674; EC 2.7.11.30]
* ZFYVE9 (128969254): MAD, mothers against decapentaplegic interacting protein [K04679]
* CBL (128977969): E3 ubiquitin-protein ligase CBL [K04707; EC 2.3.2.27]
* 128967282: C-X-C chemokine receptor type 2 [K05050]
* IL2RB (128971407): interleukin 2 receptor beta [K05069]
* IGF1R (128972387): insulin-like growth factor 1 receptor [K05087; EC 2.7.10.1]
* FGFR2 (128967928): fibroblast growth factor receptor 2 [K05093; EC 2.7.10.1]
* FGFR3 (128974827): fibroblast growth factor receptor 3 [K05094; EC 2.7.10.1]
* FGFR4 (128972923): fibroblast growth factor receptor 4 [K05095; EC 2.7.10.1]
* ITCH (128975252): E3 ubiquitin-protein ligase Itchy [K05632; EC 2.3.2.26]
* SRC (128975208): tyrosine-protein kinase Src [K05704; EC 2.7.10.2]
* GIT1 (128977089): G protein-coupled receptor kinase interactor 1 [K05737]
* ARPC5 (128969349): actin related protein 2/3 complex, subunit 5 [K05754]
* 128969387: actin related protein 2/3 complex, subunit 5 [K05754]
* ARPC5L (128976257): actin related protein 2/3 complex, subunit 5 [K05754]
* ARPC4 (128971920): actin related protein 2/3 complex, subunit 4 [K05755]
* ARPC1B (128974345): actin related protein 2/3 complex, subunit 1A/1B [K05757]
* ARPC1A (128974351): actin related protein 2/3 complex, subunit 1A/1B [K05757]
* ARPC2 (128967324): actin related protein 2/3 complex, subunit 2 [K05758]
* PRKCI (128970483): atypical protein kinase C iota type [K06069; EC 2.7.11.13]
* PARD6G (128967792): partitioning defective protein 6 [K06093]
* PARD6B (128975193): partitioning defective protein 6 [K06093]
* PARD6A (128979107): partitioning defective protein 6 [K06093]
* CAV1 (128980826): caveolin 1 [K06278]
* TFRC (128970929): transferrin receptor [K06503]
* IGF2R (128978663): insulin-like growth factor 2 receptor [K06564]
* MDM2 (128980878): E3 ubiquitin-protein ligase Mdm2 [K06643; EC 2.3.2.27]
* RAB4A (128977478): Ras-related protein Rab-4A [K07879]
* RAB5A (128970080): Ras-related protein Rab-5A [K07887]
* RAB5C (128978758): Ras-related protein Rab-5C [K07889]
* RAB7A (128971571): Ras-related protein Rab-7A [K07897; EC 3.6.5.2]
* RAB10 (128969110): Ras-related protein Rab-10 [K07903]
* RAB11A (128972286): Ras-related protein Rab-11A [K07904]
* 128973808: ADP-ribosylation factor 1/2 [K07937]
* ARF3 (128979053): ADP-ribosylation factor 3 [K07938]
* ARF4 (128971917): ADP-ribosylation factor 4 [K07939]
* ARF6 (128981314): ADP-ribosylation factor 6 [K07941]
* GRK5 (128967993): G protein-coupled receptor kinase [K08291; EC 2.7.11.16]
* GRK6 (128973104): G protein-coupled receptor kinase [K08291; EC 2.7.11.16]
* GRK4 (128974766): G protein-coupled receptor kinase [K08291; EC 2.7.11.16]
* 128978661: G protein-coupled receptor kinase [K08291; EC 2.7.11.16]
* DNAJC6 (128969366): DnaJ homolog subfamily C member 6 [K09526]
* CAPZA1 (128978086): F-actin-capping protein subunit alpha [K10364]
* CAPZB (128977298): F-actin-capping protein subunit beta [K10365]
* KIF5C (128966926): kinesin family member 5 (plus-end-directed kinesin ATPase) [K10396; EC 5.6.1.3]
* KIF5B (128973807): kinesin family member 5 (plus-end-directed kinesin ATPase) [K10396; EC 5.6.1.3]
* SH3GLB1 (128969231): endophilin-B1 [K11248]
* AP2A2 (128974109): AP-2 complex subunit alpha [K11824]
* AP2B1 (128976846): AP-2 complex subunit beta-1 [K11825]
* AP2M1 (128970934): AP-2 complex subunit mu-1 [K11826]
* USP8 (128972401): ubiquitin carboxyl-terminal hydrolase 8 [K11839; EC 3.4.19.12]
* STAMBP (128978692): STAM-binding protein [K11866; EC 3.4.19.12]
* HGS (128976423): hepatocyte growth factor-regulated tyrosine kinase substrate [K12182]
* TSG101 (128974001): ESCRT-I complex subunit TSG101 [K12183]
* VPS28 (128970317): ESCRT-I complex subunit VPS28 [K12184]
* VPS37A (128968416): ESCRT-I complex subunit VPS37 [K12185]
* VPS37B (128975790): ESCRT-I complex subunit VPS37 [K12185]
* VPS37D (128976974): ESCRT-I complex subunit VPS37 [K12185]
* SNF8 (128978571): ESCRT-II complex subunit VPS22 [K12188]
* VPS25 (128978797): ESCRT-II complex subunit VPS25 [K12189]
* VPS36 (128968796): ESCRT-II complex subunit VPS36 [K12190]
* CHMP6 (128976586): charged multivesicular body protein 6 [K12195]
* CHMP1B (128972494): charged multivesicular body protein 1 [K12197]
* CHMP1A (128973289): charged multivesicular body protein 1 [K12197]
* CHMP5 (128967523): charged multivesicular body protein 5 [K12198]
* SH3KBP1 (128967188): SH3 domain-containing kinase-binding protein 1 [K12470]
* EPN2 (128974423): epsin [K12471]
* EPN3 (128976748): epsin [K12471]
* EPS15L1 (128978297): epidermal growth factor receptor substrate 15 [K12472]
* DAB2 (128979451): disabled homolog 2 [K12475]
* EHD4 (128981335): EH domain-containing protein 4 [K12477]
* EEA1 (128971093): early endosome antigen 1 [K12478]
* RABEP1 (128976803): Rab GTPase-binding effector protein 1 [K12480]
* RBSN (128971602): rabenosyn-5 [K12481]
* RUFY2 (128967847): RUN and FYVE domain-containing protein 1/2 [K12482]
* RUFY1 (128972900): RUN and FYVE domain-containing protein 1/2 [K12482]
* RAB11FIP2 (128968149): Rab11 family-interacting protein 1/2/5 [K12484]
* SMAP1 (128977629): stromal membrane-associated protein [K12486]
* GIT2 (128975531): G protein-coupled receptor kinase interactor 2 [K12487]
* ASAP2 (128968808): Arf-GAP with SH3 domain, ANK repeat and PH domain-containing protein [K12488]
* ASAP1 (128970378): Arf-GAP with SH3 domain, ANK repeat and PH domain-containing protein [K12488]
* ASAP3 (128977708): Arf-GAP with SH3 domain, ANK repeat and PH domain-containing protein [K12488]
* ACAP2 (128970650): Arf-GAP with coiled-coil, ANK repeat and PH domain-containing protein [K12489]
* ACAP3 (128977319): Arf-GAP with coiled-coil, ANK repeat and PH domain-containing protein [K12489]
* AGAP1 (128966876): Arf-GAP with GTPase, ANK repeat and PH domain-containing protein 1/3/4/5/6/9/11 [K12491]
* ARFGAP3 (128980825): ADP-ribosylation factor GTPase-activating protein 2/3 [K12493]
* ARFGAP2 (128981368): ADP-ribosylation factor GTPase-activating protein 2/3 [K12493]
* PSD (128968232): PH and SEC7 domain-containing protein [K12494]
* PSD2 (128972802): PH and SEC7 domain-containing protein [K12494]
* PSD3 (128979866): PH and SEC7 domain-containing protein [K12494]
* IQSEC3 (128971203): IQ motif and SEC7 domain-containing protein [K12495]
* IQSEC1 (128971836): IQ motif and SEC7 domain-containing protein [K12495]
* CAV2 (128980909): caveolin 2 [K12958]
* CAV3 (128971780): caveolin 3 [K12959]
* NEDD4L (128980046): E3 ubiquitin-protein ligase NEDD4-like [K13305; EC 2.3.2.26]
* 128978743: charged multivesicular body protein 7 [K15053]
* ACTR2 (128968988): actin-related protein 2 [K17260]
* SNX4 (128967149): sorting nexin-4 [K17919]
* ARAP2 (128968486): Arf-GAP with Rho-GAP domain, ANK repeat and PH domain-containing protein 2 [K18440]
* CYTH4 (128971112): cytohesin [K18441]
* CYTH3 (128974649): cytohesin [K18441]
* CYTH1 (128976668): cytohesin [K18441]
* ARFGEF2 (128975141): brefeldin A-inhibited guanine nucleotide-exchange protein [K18442]
* ARFGEF1 (128977172): brefeldin A-inhibited guanine nucleotide-exchange protein [K18442]
* GBF1 (128968230): Golgi-specific brefeldin A-resistance guanine nucleotide exchange factor 1 [K18443]
* WASHC1 (128971207): WASH complex subunit 1 [K18461]
* WASHC3 (128971194): WASH complex subunit 3 [K18463]
* WASHC5 (128970266): WASH complex subunit 5 [K18464]
* WASHC4 (128971195): WASH complex subunit 4 [K18465]
* VPS26A (128967841): vacuolar protein sorting-associated protein 26A/B [K18466]
* VPS26B (128977907): vacuolar protein sorting-associated protein 26A/B [K18466]
* VPS29 (128975651): vacuolar protein sorting-associated protein 29 [K18467]
* VPS35 (128973272): vacuolar protein sorting-associated protein 35 [K18468]
* ACTR3 (128967374): actin-related protein 3 [K18584]
* ACTR3B (128973640): actin-related protein 3 [K18584]
* SPART (128967884): spartin [K19366]
* SPG21 (128972106): maspardin [K19367]
* ZFYVE27 (128967856): protrudin [K19368]
* WIPF1 (128967138): WAS/WASL-interacting protein [K19475]
* WIPF2 (128978842): WAS/WASL-interacting protein [K19475]
* IST1 (128973300): vacuolar protein sorting-associated protein IST1 [K19476]
* SMAD3 (128972392): mothers against decapentaplegic homolog 3 [K23605]
* WASL (128980974): neural Wiskott-Aldrich syndrome protein [K23612]
